1,4-dihydroxy-2-naphthoate biosynthesis in Gelidibacter algens

Class: Quinol/quinone metabolism. Proteins placed by automatic annotation (unreviewed entries).

Sub-pathway: 1,4-dihydroxy-2-naphthoate from chorismate
Step 2 of 7: 2-succinyl-5-enolpyruvyl-6-hydroxy-3-cyclohexene-1-carboxylic-acid synthase (EC 2.2.1.9). Genes: menD (LX77_00142, A0A1A7QY06)
  isochorismate + 2-oxoglutarate + H(+) = 5-enolpyruvoyl-6-hydroxy-2-succinyl-cyclohex-3-ene-1-carboxylate + CO2 [RHEA:25593]
Step 6 of 7: 1,4-dihydroxy-2-naphthoyl-CoA synthase (EC 4.1.3.36). Genes: menB (LX77_00140, A0A1A7R043)
  2-succinylbenzoyl-CoA + H(+) = 1,4-dihydroxy-2-naphthoyl-CoA + H2O [RHEA:26562]
